A KEGG organism pathway
Organism: Peribacillus frigoritolerans (Prokaryotes > Bacteria > Bacilli > Peribacillus)
The steps and any description are KEGG's general ones. This genome's genes are matched to them by orthology.

Reaction sequence 1 (genes listed for only part of it):
1) Pyruvate => (R)-2-Methylmalate. Reaction R07399. No gene is listed for this step.
2) (R)-2-Methylmalate <=> 2-Methylmaleate. (R)-2-Methylmalate <=> 2-Methylmaleate + H2O (R03896, EC 4.2.1.35). Catalysed by 3-isopropylmalate/(R)-2-methylmalate dehydratase large subunit: leuC (L8956_18350); 3-isopropylmalate/(R)-2-methylmalate dehydratase small subunit: leuD (L8956_18345).
3) 2-Methylmaleate <=> D-erythro-3-Methylmalate. 2-Methylmaleate + H2O <=> D-erythro-3-Methylmalate (R03898, EC 4.2.1.35). Catalysed by 3-isopropylmalate/(R)-2-methylmalate dehydratase large subunit: leuC; 3-isopropylmalate/(R)-2-methylmalate dehydratase small subunit: leuD.
4) D-erythro-3-Methylmalate <=> 2-Oxobutanoate. 2-Oxobutanoate + CO2 + NADH + H+ <=> D-erythro-3-Methylmalate + NAD+ (R00994, EC 1.1.1.85). Catalysed by 3-isopropylmalate dehydrogenase: leuB (L8956_18355).

Further reactions:
  Pyruvate => (S)-2-Acetolactate. (S)-2-Acetolactate + CO2 <=> 2 Pyruvate (R00226, EC 2.2.1.6). Catalysed by acetolactate synthase I/II/III large subunit: L8956_05355, L8956_10390, L8956_11760, L8956_15660, ilvB (L8956_18375); acetolactate synthase I/III small subunit: ilvN (L8956_18370).
  Itaconate <=> Itaconyl-CoA. ATP + Itaconate + CoA <=> ADP + Orthophosphate + Itaconyl-CoA (R02404, EC 6.2.1.5). Catalysed by succinyl-CoA synthetase alpha subunit: sucD (L8956_08330); succinyl-CoA synthetase beta subunit: sucC (L8956_08325).
  Itaconyl-CoA <=> Itaconate. Succinyl-CoA + Itaconate <=> Succinate + Itaconyl-CoA (R02407, EC 2.8.3.-). Catalysed by itaconate CoA-transferase: L8956_12370.
  (S)-2-Methylmalate <=> (3S)-Citramalyl-CoA. Succinyl-CoA + (S)-2-Methylmalate <=> Succinate + (3S)-Citramalyl-CoA (R03154, EC 2.8.3.22). Catalysed by itaconate CoA-transferase: L8956_12370.

Name of this pathway: C5-Branched dibasic acid metabolism - Peribacillus frigoritolerans
KEGG pathway pfri00660
Class: Metabolism > Carbohydrate metabolism
